# Glycolysis / Gluconeogenesis - Penaeus monodon (black tiger shrimp)
KEGG pathway pmoo00010
Organism: Penaeus monodon (black tiger shrimp) (Eukaryotes > Animals > other Arthropods > Crustaceans)
The steps and any description are KEGG's general ones. This genome's genes are matched to them by orthology.
Class: Metabolism > Carbohydrate metabolism

Glycolysis is the process of converting glucose into pyruvate and generating small amounts of ATP (energy) and NADH (reducing power). It is a central pathway that produces important precursor metabolites: six-carbon compounds of glucose-6P and fructose-6P and three-carbon compounds of glycerone-P, glyceraldehyde-3P, glycerate-3P, phosphoenolpyruvate, and pyruvate. Acetyl-CoA, another important precursor metabolite, is produced by oxidative decarboxylation of pyruvate. When the enzyme genes of this pathway are examined in completely sequenced genomes, the reaction steps of three-carbon compounds from glycerone-P to pyruvate form a conserved core module, which is found in almost all organisms and which sometimes contains operon structures in bacterial genomes. Gluconeogenesis is a synthesis pathway of glucose from noncarbohydrate precursors. It is essentially a reversal of glycolysis with minor variations of alternative paths.

[Glycolysis (Embden-Meyerhof pathway), glucose => pyruvate (module M00001, complete in this genome)]
1. alpha-D-Glucose => alpha-D-Glucose 6-phosphate. ATP + alpha-D-Glucose <=> ADP + alpha-D-Glucose 6-phosphate (R01786, EC 2.7.1.1). Catalysed by hexokinase: Hex-A (119573130), 119578944. Alternatively: alpha-D-Glucose + ADP <=> alpha-D-Glucose 6-phosphate + AMP (R09085, EC 2.7.1.147). Catalysed by ADP-dependent glucokinase: 119592696.
2. alpha-D-Glucose 6-phosphate <=> D-Fructose 6-phosphate (R13199, EC 5.3.1.9). Catalysed by glucose-6-phosphate isomerase: Pgi (119587171).
3. D-Fructose 6-phosphate => D-Fructose 1,6-bisphosphate. ATP + D-Fructose 6-phosphate <=> ADP + D-Fructose 1,6-bisphosphate (R00756, EC 2.7.1.11). Catalysed by 6-phosphofructokinase 1: Pfk (119594394).
4. D-Fructose 1,6-bisphosphate <=> Glycerone phosphate + D-Glyceraldehyde 3-phosphate (R01068, EC 4.1.2.13). Catalysed by fructose-bisphosphate aldolase, class I: 119594747, 119594748.
5. Glycerone phosphate <=> D-Glyceraldehyde 3-phosphate. D-Glyceraldehyde 3-phosphate <=> Glycerone phosphate (R01015, EC 5.3.1.1). Catalysed by triosephosphate isomerase (TIM): 119572870, 119572952, 119572953, 119573118, 119573298, 119573300, 119573301, 119573302, 119573304, 119573305, 119573306, 119573308.
6. D-Glyceraldehyde 3-phosphate <=> 3-Phospho-D-glyceroyl phosphate. D-Glyceraldehyde 3-phosphate + Orthophosphate + NAD+ <=> 3-Phospho-D-glyceroyl phosphate + NADH + H+ (R01061, EC 1.2.1.12). Catalysed by glyceraldehyde 3-phosphate dehydrogenase (phosphorylating): 119573278.
7. 3-Phospho-D-glyceroyl phosphate <=> 3-Phospho-D-glycerate. ATP + 3-Phospho-D-glycerate <=> ADP + 3-Phospho-D-glyceroyl phosphate (R01512, EC 2.7.2.3). Catalysed by phosphoglycerate kinase: Pgk (119579419).
8. 3-Phospho-D-glycerate <=> 2-Phospho-D-glycerate. 2-Phospho-D-glycerate <=> 3-Phospho-D-glycerate (R01518, EC 5.4.2.11). Catalysed by 2,3-bisphosphoglycerate-dependent phosphoglycerate mutase: 119590669.
9. 2-Phospho-D-glycerate <=> Phosphoenolpyruvate. 2-Phospho-D-glycerate <=> Phosphoenolpyruvate + H2O (R00658, EC 4.2.1.11). Catalysed by enolase 1/2/3: Eno (119581864).
10. Phosphoenolpyruvate => Pyruvate. ATP + Pyruvate <=> ADP + Phosphoenolpyruvate (R00200, EC 2.7.1.40). Catalysed by pyruvate kinase: 119570742.

[Gluconeogenesis, oxaloacetate => fructose-6P (module M00003, complete in this genome)]
1. Oxaloacetate => Phosphoenolpyruvate. GTP + Oxaloacetate <=> GDP + Phosphoenolpyruvate + CO2 (R00431, EC 4.1.1.32). Catalysed by phosphoenolpyruvate carboxykinase (GTP): 119581109, 119581217. Alternatively: ITP + Oxaloacetate <=> IDP + Phosphoenolpyruvate + CO2 (R00726, EC 4.1.1.32). Catalysed by phosphoenolpyruvate carboxykinase (GTP): 119581109, 119581217.
2. Phosphoenolpyruvate <=> 2-Phospho-D-glycerate. Reaction R00658 (Eno), as in step 9 of module M00001.
3. 2-Phospho-D-glycerate <=> 3-Phospho-D-glycerate. Reaction R01518 (119590669), as in step 8 of module M00001.
4. 3-Phospho-D-glycerate <=> 3-Phospho-D-glyceroyl phosphate. Reaction R01512 (Pgk), as in step 7 of module M00001.
5. 3-Phospho-D-glyceroyl phosphate <=> D-Glyceraldehyde 3-phosphate. Reaction R01061 (119573278), as in step 6 of module M00001.
6. D-Glyceraldehyde 3-phosphate <=> Glycerone phosphate. Reaction R01015 (119572870, 119572952, 119572953, 119573118, 119573298, 119573300, 119573301, 119573302, 119573304, 119573305, 119573306, 119573308), as in step 5 of module M00001.
7. Glycerone phosphate + D-Glyceraldehyde 3-phosphate <=> D-Fructose 1,6-bisphosphate. Reaction R01068 (119594747, 119594748), as in step 4 of module M00001.
8. D-Fructose 1,6-bisphosphate => D-Fructose 6-phosphate. D-Fructose 1,6-bisphosphate + H2O <=> D-Fructose 6-phosphate + Orthophosphate (R00762, EC 3.1.3.11). Catalysed by fructose-1,6-bisphosphatase I: fbp (119580422).

[Further reactions]
  Pyruvate + Thiamin diphosphate => 2-(alpha-Hydroxyethyl)thiamine diphosphate. Pyruvate + Thiamin diphosphate <=> 2-(alpha-Hydroxyethyl)thiamine diphosphate + CO2 (R00014, EC 1.2.4.1). Catalysed by pyruvate dehydrogenase E1 component subunit alpha: 119578680; pyruvate dehydrogenase E1 component subunit beta: Pdhb (119595718).
  2-(alpha-Hydroxyethyl)thiamine diphosphate + Enzyme N6-(lipoyl)lysine <=> [Dihydrolipoyllysine-residue acetyltransferase] S-acetyldihydrolipoyllysine + Thiamin diphosphate (R03270, EC 1.2.4.1). Catalysed by pyruvate dehydrogenase E1 component subunit alpha: 119578680; pyruvate dehydrogenase E1 component subunit beta: Pdhb.
  [Dihydrolipoyllysine-residue acetyltransferase] S-acetyldihydrolipoyllysine <=> Acetyl-CoA + Enzyme N6-(dihydrolipoyl)lysine. Acetyl-CoA + Enzyme N6-(dihydrolipoyl)lysine <=> CoA + [Dihydrolipoyllysine-residue acetyltransferase] S-acetyldihydrolipoyllysine (R02569, EC 2.3.1.12). Catalysed by pyruvate dehydrogenase E2 component (dihydrolipoyllysine-residue acetyltransferase): muc (119575029).
  alpha-D-Glucose <=> beta-D-Glucose (R01602, EC 5.1.3.3). Catalysed by aldose 1-epimerase: 119590787.
  beta-D-Glucose => beta-D-Glucose 6-phosphate. ATP + beta-D-Glucose <=> ADP + beta-D-Glucose 6-phosphate (R01600, EC 2.7.1.1). Catalysed by hexokinase: Hex-A, 119578944.
  beta-D-Glucose <=> beta-D-Glucose 6-phosphate. beta-D-Glucose + ADP <=> beta-D-Glucose 6-phosphate + AMP (R09086, EC 2.7.1.147). Catalysed by ADP-dependent glucokinase: 119592696.
  alpha-D-Glucose 6-phosphate => alpha-D-Glucose. alpha-D-Glucose 6-phosphate + H2O <=> alpha-D-Glucose + Orthophosphate (R01788, EC 3.1.3.9). Catalysed by glucose-6-phosphatase: 119574475, 119593726.
  alpha-D-Glucose 6-phosphate <=> beta-D-Glucose 6-phosphate (R02739, EC 5.1.3.15, 5.3.1.9). Catalysed by glucose-6-phosphate 1-epimerase: 119581609; glucose-6-phosphate isomerase: Pgi.
  alpha-D-Glucose 6-phosphate <=> beta-D-Fructose 6-phosphate (R02740, EC 5.3.1.9). Catalysed by glucose-6-phosphate isomerase: Pgi.
  2,3-Bisphospho-D-glycerate => 2-Phospho-D-glycerate. 2,3-Bisphospho-D-glycerate + H2O <=> 2-Phospho-D-glycerate + Orthophosphate (R09532, EC 3.1.3.80). Catalysed by multiple inositol-polyphosphate phosphatase / 2,3-bisphosphoglycerate 3-phosphatase: 119594059, 119599513.
  Acetate => Acetyl-CoA. ATP + Acetate + CoA <=> AMP + Diphosphate + Acetyl-CoA (R00235, EC 6.2.1.1). Catalysed by acetyl-CoA synthetase: 119579007, AcCoAS (119585102).
  Acetaldehyde <=> Acetate. Acetaldehyde + NAD+ + H2O <=> Acetate + NADH + H+ (R00710, EC 1.2.1.3). Catalysed by aldehyde dehydrogenase (NAD+): 119571262, 119576046, Aldh (119580967), 119584421; aldehyde dehydrogenase family 9 member A1: 119579016; aldehyde dehydrogenase family 7 member A1: Aldh7A1 (119581904).
  Acetaldehyde <=> Acetate. Acetaldehyde + NADP+ + H2O <=> Acetate + NADPH + H+ (R00711, EC 1.2.1.5). Catalysed by aldehyde dehydrogenase (NAD(P)+): 119580779, 119592684, 119593413.
  (S)-Lactate <=> Pyruvate. (S)-Lactate + NAD+ <=> Pyruvate + NADH + H+ (R00703, EC 1.1.1.27). Catalysed by L-lactate dehydrogenase: 119585797, 119585801.
  Ethanol <=> Acetaldehyde. Ethanol + NADP+ <=> Acetaldehyde + NADPH + H+ (R00746, EC 1.1.1.2). Catalysed by alcohol dehydrogenase (NADP+): 119572502, 119578747, 119578748, 119578749, 119589367, 119598596, 119598597.
  Ethanol <=> Acetaldehyde. Ethanol + NAD+ <=> Acetaldehyde + NADH + H+ (R00754, EC 1.1.1.1). Catalysed by S-(hydroxymethyl)glutathione dehydrogenase / alcohol dehydrogenase: 119594514, 119594516.
  D-Glucose 1-phosphate <=> alpha-D-Glucose 6-phosphate (R00959, EC 5.4.2.2). Catalysed by phosphoglucomutase: Pgm1 (119589221); phosphoglucomutase / phosphopentomutase: Pgm2a (119580832), 119581108.

[Compounds on the reference map, across all species]
Pyruvate; Acetyl-CoA; D-Glucose; Acetate; Oxaloacetate; Thiamin diphosphate; Phosphoenolpyruvate; Acetaldehyde; D-Fructose 6-phosphate; D-Glucose 1-phosphate; Glycerone phosphate; D-Glyceraldehyde 3-phosphate; (S)-Lactate; 3-Phospho-D-glycerate; beta-D-Glucose; 3-Phospho-D-glyceroyl phosphate; alpha-D-Glucose; D-Fructose 1,6-bisphosphate; Ethanol; 2-Phospho-D-glycerate; alpha-D-Glucose 6-phosphate; 2,3-Bisphospho-D-glycerate; beta-D-Glucose 6-phosphate; Salicin; 2-(alpha-Hydroxyethyl)thiamine diphosphate; Arbutin; Arbutin 6-phosphate; Salicin 6-phosphate; Enzyme N6-(lipoyl)lysine; Enzyme N6-(dihydrolipoyl)lysine; [Dihydrolipoyllysine-residue acetyltransferase] S-acetyldihydrolipoyllysine

[Modules complete in this genome]
  Glycolysis, core module involving three-carbon compounds (M00002)
  Gluconeogenesis, oxaloacetate => fructose-6P (M00003)
  Glycolysis (Embden-Meyerhof pathway), glucose => pyruvate (M00001)

[Related pathways]
  Citrate cycle (TCA cycle); Pentose phosphate pathway; Starch and sucrose metabolism; Pyruvate metabolism; Propanoate metabolism
